Protein biosynthesis > ribosome biogenesis > ribosome assembly > ribosomal protein arginine N-methyltransferase (PRMT3)
Marchantia polymorpha, MapMan bin assignment (MapMan store resource 538)

Identifier: 17.1.4.1
Parent bin: Protein biosynthesis > ribosome biogenesis > ribosome assembly

Genes assigned to this bin (1):
- mapoly0032s0165
